Organism: Sisymbrium irio
Source: PlantRegMap
Method: promoter motif matches that lie in conserved elements or pass the FunTFBS conservation filter

Targets with a functional binding site (FunTFBS) (45):
676758450, 676718246, 676762920, 676788924, 676772708, 676781044, 676758452, 676755594, 676786602, 676775906, 676719660, 676715460, 676723384, 676719094, 676768802, 676714640, 676750274, 676778892, 676709648, 676719636, 676794170, 676739588, 676746998, 676753178, 676734676,
676727940, 676767226, 676746552, 676716706, 676748302, 676725512, 676794960, 676716594, 676749840, 676727132, 676723378, 676774636, 676709636, 676789996, 676794296, 676723216, 676787556, 676784650, 676735688, 676746554

Targets with a motif in a conserved element (262):
676707812, 676708832, 676709682, 676709806, 676709960, 676710820, 676712556, 676713312, 676713702, 676713724, 676714590, 676715056, 676715222, 676715338, 676716014, 676716708, 676716876, 676717158, 676717210, 676717238, 676717954, 676718000, 676718026, 676718078, 676718272,
676719368, 676719918, 676720408, 676720856, 676721232, 676721288, 676721580, 676721638, 676721790, 676722224, 676723056, 676723134, 676723710, 676723778, 676724142, 676724214, 676725238, 676725402, 676725540, 676725950, 676726616, 676726700, 676726784, 676726786, 676727184,
676727288, 676727454, 676727516, 676727606, 676727984, 676728270, 676728286, 676728376, 676728408, 676728530, 676728544, 676729120, 676729154, 676730182, 676730340, 676731238, 676731382, 676732604, 676733488, 676733510, 676734334, 676734994, 676735804, 676735886, 676735916,
676735918, 676736624, 676736742, 676736888, 676737056, 676737118, 676737362, 676737440, 676737644, 676737646, 676737788, 676738164, 676738434, 676739230, 676739282, 676739394, 676739544, 676739594, 676739596, 676740060, 676740272, 676741396, 676742296, 676743320, 676743802,
676744074, 676744230, 676745202, 676745208, 676745368, 676745646, 676746122, 676746162, 676746418, 676746726, 676746772, 676747024, 676747666, 676748246, 676748264, 676748932, 676748990, 676749164, 676749246, 676749320, 676749648, 676749760, 676749818, 676750076, 676750292,
676750324, 676750620, 676750716, 676751266, 676751380, 676751528, 676751758, 676752192, 676752278, 676752316, 676752528, 676752772, 676753142, 676753302, 676753346, 676753446, 676753464, 676753594, 676754270, 676754402, 676754472, 676754474, 676754522, 676754710, 676754820,
676754982, 676755150, 676755278, 676755496, 676756230, 676756684, 676756686, 676756890, 676757124, 676757294, 676757394, 676757420, 676757458, 676757714, 676758412, 676758540, 676758744, 676759002, 676759468, 676759658, 676759734, 676759966, 676760586, 676760852, 676760922,
676761306, 676761430, 676761438, 676763476, 676764264, 676764880, 676765048, 676765398, 676765732, 676766034, 676766410, 676766452, 676766466, 676767568, 676767570, 676767854, 676768786, 676769098, 676769520, 676770590, 676772238, 676772282, 676772306, 676772640, 676773268,
676773758, 676774774, 676774946, 676775318, 676775722, 676777148, 676777444, 676777822, 676777824, 676777924, 676778966, 676779314, 676779412, 676780002, 676780038, 676780820, 676780936, 676781336, 676781728, 676782020, 676782022, 676782388, 676782460, 676782480, 676782664,
676782674, 676782834, 676783718, 676784372, 676784472, 676784474, 676784522, 676784688, 676785180, 676786132, 676786208, 676786292, 676786356, 676787594, 676787780, 676787854, 676788254, 676788558, 676788858, 676788862, 676789050, 676789174, 676789384, 676789454, 676789596,
676789708, 676789720, 676789860, 676789946, 676790156, 676791226, 676791614, 676792506, 676792574, 676792602, 676794474, 676794526

Regulon: 676742836 targets
